Organism: Billgrantia endophytica. Proteins placed by automatic annotation (unreviewed entries).

Sub-pathway: dimethylallyl diphosphate from (2E)-4-hydroxy-3-methylbutenyl diphosphate
Step 1 of 1: 4-hydroxy-3-methylbut-2-enyl diphosphate reductase (EC 1.17.7.4). Genes: ispH (C1H69_13565, A0A2N7U1H6)
  isopentenyl diphosphate + 2 oxidized [2Fe-2S]-[ferredoxin] + H2O = (2E)-4-hydroxy-3-methylbut-2-enyl diphosphate + 2 reduced [2Fe-2S]-[ferredoxin] + 2 H(+) [RHEA:24488]
  dimethylallyl diphosphate + 2 oxidized [2Fe-2S]-[ferredoxin] + H2O = (2E)-4-hydroxy-3-methylbut-2-enyl diphosphate + 2 reduced [2Fe-2S]-[ferredoxin] + 2 H(+) [RHEA:24825]

Pathway: dimethylallyl diphosphate biosynthesis (isoprenoid biosynthesis) in Billgrantia endophytica.
